Path2Models BMID000000140310: Selenocompound metabolism
Organism: Herpetosiphon aurantiacus (strain ATCC 23779 / DSM 785)
13 reactions and 18 genes.
The model assigns no subsystems; reactions are grouped by the KEGG pathway of their KEGG reaction, so a group may be only a fragment of its pathway. Arrows are two-way because the pipeline did not curate directions.

reaction | equation | compartment | EC | gene rule | PMID
Hydrogen selenide:NADP+ oxidoreductase | 2 H(+) + 3 H2O + 3 NADP(+) + hydrogen selenide <=> 5 H(+) + selenous acid + 3 NADPH | intracellular | 1.8.1.2, 1.8.1.9 | Haur_0078 or Haur_3815 | -
R09367 | H(+) + selenous acid + 4 glutathione <=> glutathione disulfide(2-) + 3 H2O + selenodiglutathione(2-) | intracellular | - | - | -
ATP:selenide, water phosphotransferase | H2O + ATP + hydrogen selenide <=> H(+) + selenophosphate + AMP + phosphate | intracellular | 2.7.9.3 | Haur_1228 or MetaCyc_GHYA_1250_MONOMER | -
selenophosphate:L-seryl-tRNASec selenium transferase | H(+) + phosphate + L-selenocysteinyl-tRNA(Sec) <=> selenophosphate + L-seryl-tRNA(Sec) | intracellular | 2.9.1.1 | Haur_2965 or MetaCyc_GHYA_2997_MONOMER | -
L-selenocysteine selenide-lyase (L-alanine-forming) | H(+) + L-alanine zwitterion + an oxidized electron acceptor + hydrogen selenide <=> AH2 + L-selenocysteine zwitterion | intracellular | 4.4.1.16 | Haur_0409 or MetaCyc_GHYA_412_MONOMER | -
O-phosphorylhomoserine:selenocysteine Se-(3-amino-3-carboxypropyl)transferase | H(+) + O-phosphonato-L-homoserine(2-) + L-selenocysteine zwitterion <=> H(+) + L-selenocystathionine + phosphate | intracellular | 2.5.1.-, 2.5.1.48 | Haur_0506 or Haur_2807 or Haur_4016 | -
O4-succinyl-L-homoserine:L-selenocysteine Se-(3-amino-3-carboxypropyl)transferase | H(+) + L-selenocystathionine + succinate(2-) <=> L-selenocysteine zwitterion + O-succinyl-L-homoserinate(1-) | intracellular | 2.5.1.48 | Haur_0506 or Haur_2807 or Haur_4016 | -
Selenocystathionine L-homocysteine-lyase (deaminating) | 2 H(+) + NH4(+) + pyruvate + selenohomocysteine <=> 2 H(+) + L-selenocystathionine + H2O | intracellular | 4.4.1.8 | Haur_2804 | -
ATP:selenate adenylyltransferase | 2 H(+) + selenic acid + ATP <=> 2 H(+) + diphosphate(3-) + adenosine 5'-phosphoselenate | intracellular | 2.7.7.4 | Haur_1748 or MetaCyc_GHYA_1775_MONOMER | -
Selenomethionine:tRNAMet ligase (AMP-forming) | diphosphate(3-) + AMP + Sem-tRNA(Met) <=> L-selenomethionine + ATP + tRNA(Met) | intracellular | 6.1.1.10 | Haur_2785 | -
5-methyltetrahydropteroyltri-L-glutamate:L-selenohomocysteine Se-methyltransferase | 5 H(+) + L-selenomethionine + tetrahydropteroyltri-L-glutamate(4-) <=> 5 H(+) + selenohomocysteine + 5-methyltetrahydropteroyltri-L-glutamate(4-) | intracellular | 2.1.1.13, 2.1.1.14 | Haur_2544 or Haur_2573 or MetaCyc_GHYA_2601_MONOMER | -
Se-methyl-L-selenocysteine methaneselenol-lyase (deaminating; pyruvate-forming) | H2O + Se-methyl-L-selenocysteine zwitterion <=> NH4(+) + pyruvate + methylselenol | intracellular | 4.4.1.16 | Haur_0409 | -
methaneselenol:NADP+ oxidoreductase | 2 H2O + 2 NADP(+) + methylselenol <=> 2 H(+) + Methylselenic acid + 2 NADPH | intracellular | 1.8.1.9 | Haur_0078 or Haur_3815 | -